Organism: Trochodendron aralioides
Source: MapMan bin assignment (PLAZA 5.0)

Genes assigned to this bin (30):
TAR626G0975, TAR362G1017, TAR487G0005, TAR381G0337, TAR365G0720, TAR636G0651, TAR383G1061, TAR636G2695, TAR397G0002, TAR636G1795, TAR636G2844, TAR362G0263, TAR625G0751, TAR626G1059, TAR362G0856, TAR383G1005, TAR625G0650, TAR383G0673, TAR376G0240, TAR383G0229, TAR625G1017, TAR383G0348, TAR383G0729, TAR381G1590, TAR626G0299,
TAR636G3132, TAR381G0229, TAR624G0158, TAR624G0762, TAR624G0855

MapMan bin: Phytohormone action > auxin > perception and signal transduction > transcriptional repressor (IAA/AUX)
Identifier: 11.2.2.2
Parent bin: Phytohormone action > auxin > perception and signal transduction
